One subsystem of Psychrobacter_glaciei_A27_bc71_testmultiplegenomes (TheMEMOLab/SalmonMicrobialGenomeAtlas_SMGA), a genome-scale metabolic model of Psychrobacter glaciei: 9 reactions and 9 genes.
The model file names no subsystems; reactions are grouped by the subsystem or pathway that their identifiers have in BiGG, VMH, KEGG or MetaCyc, so a group may be only a fragment of its pathway.

reaction | equation | compartment | EC | gene rule | PMID
chitobiose N acetylglucosaminohydrolase | H2O + N,N'-diacetylchitobiose -> 2 N-Acetyl-D-glucosamine | cytosol | 3.2.1.52 | Psychrobacter_glaciei_A27_bc71__testmultiplegenomes.RAST.CDS.573 | -
D Glucosamine 1 phosphate 1 6 phosphomutase | D-Glucosamine 1-phosphate <-> D-Glucosamine 6-phosphate | cytosol | 5.4.2.10 | Psychrobacter_glaciei_A27_bc71__testmultiplegenomes.RAST.CDS.1421 | -
UDP N acetylmuramate NADP plus oxidoreductase | NADP+ + UDP-N-acetylmuramate <-> H+ + NADPH + UDP-N-acetyl-3-O-(1-carboxyvinyl)-D-glucosamine | cytosol | 1.1.1.158, 1.3.1.98 | Psychrobacter_glaciei_A27_bc71__testmultiplegenomes.RAST.CDS.1934 or Psychrobacter_glaciei_A27_bc71__testmultiplegenomes.RAST.CDS.1933 | -
Acetyl CoA D glucosamine 1 phosphate N acetyltransferase | Acetyl-CoA + D-Glucosamine 1-phosphate -> H+ + CoA + N-Acetyl-D-glucosamine 1-phosphate | cytosol | 2.3.1.157 | Psychrobacter_glaciei_A27_bc71__testmultiplegenomes.RAST.CDS.36 and Psychrobacter_glaciei_A27_bc71__testmultiplegenomes.RAST.CDS.36 | -
UTP N acetyl alpha D glucosamine 1 phosphate uridylyltransferase | UTP + N-Acetyl-D-glucosamine 1-phosphate -> Diphosphate + UDP-N-acetyl-D-glucosamine | cytosol | 2.7.7.23 | Psychrobacter_glaciei_A27_bc71__testmultiplegenomes.RAST.CDS.36 and Psychrobacter_glaciei_A27_bc71__testmultiplegenomes.RAST.CDS.36 | -
UDP N acetyl D glucosamine 2 epimerase | H2O + UDP-N-acetyl-D-glucosamine -> UDP + N-Acetyl-D-mannosamine | cytosol | 3.2.1.183, 5.1.3.14 | Psychrobacter_glaciei_A27_bc71__testmultiplegenomes.RAST.CDS.312 | -
phosphoenolpyruvate N acetyl D mannosamine C 1 carboxyvinyltransferase phosphate hydrolysing 2 carboxy 2 oxoethyl forming | H2O + Phosphoenolpyruvate + N-Acetyl-D-mannosamine -> Phosphate + N-Acetylneuraminate | cytosol | 2.5.1.56, 4.1.3.19 | Psychrobacter_glaciei_A27_bc71__testmultiplegenomes.RAST.CDS.314 | -
UDP N acetyl D glucosamine NAD plus 6 oxidoreductase | H2O + 2 NAD+ + UDP-N-acetyl-D-glucosamine <-> 3 H+ + 2 NADH + udpagaurnt | cytosol | 1.1.1.136 | Psychrobacter_glaciei_A27_bc71__testmultiplegenomes.RAST.CDS.1010 | -
Phosphoenolpyruvate UDP N acetyl D glucosamine 1 carboxyvinyl transferase | Phosphoenolpyruvate + UDP-N-acetyl-D-glucosamine -> Phosphate + UDP-N-acetyl-3-O-(1-carboxyvinyl)-D-glucosamine | cytosol | 2.5.1.7 | Psychrobacter_glaciei_A27_bc71__testmultiplegenomes.RAST.CDS.2829 | -

Genes: Psychrobacter_glaciei_A27_bc71__testmultiplegenomes.RAST.CDS.573, Psychrobacter_glaciei_A27_bc71__testmultiplegenomes.RAST.CDS.312, Psychrobacter_glaciei_A27_bc71__testmultiplegenomes.RAST.CDS.36, Psychrobacter_glaciei_A27_bc71__testmultiplegenomes.RAST.CDS.1010, Psychrobacter_glaciei_A27_bc71__testmultiplegenomes.RAST.CDS.2829, Psychrobacter_glaciei_A27_bc71__testmultiplegenomes.RAST.CDS.314, Psychrobacter_glaciei_A27_bc71__testmultiplegenomes.RAST.CDS.1421, Psychrobacter_glaciei_A27_bc71__testmultiplegenomes.RAST.CDS.1934, Psychrobacter_glaciei_A27_bc71__testmultiplegenomes.RAST.CDS.1933

Subsystem: Amino sugar and nucleotide sugar metabolism